L-threonine biosynthesis in Saccharothrix syringae

Class: Amino-acid biosynthesis. Proteins placed by automatic annotation (unreviewed entries).

Sub-pathway: L-threonine from L-aspartate
Step 1 of 5: aspartate kinase (EC 2.7.2.4). Genes: EKG83_01230 (A0A5Q0GQQ8), EKG83_17790 (A0A5Q0GYB6), EKG83_16130 (A0A5Q0HEM1)
  L-aspartate + ATP = 4-phospho-L-aspartate + ADP [RHEA:23776]
Step 2 of 5: aspartate-semialdehyde dehydrogenase (EC 1.2.1.11). Genes: asd (EKG83_01235, A0A5Q0GRZ4)
  L-aspartate 4-semialdehyde + phosphate + NADP(+) = 4-phospho-L-aspartate + NADPH + H(+) [RHEA:24284]
Step 3 of 5: homoserine dehydrogenase (EC 1.1.1.3). Genes: EKG83_41120 (A0A5Q0H9S1)
  L-homoserine + NAD(+) = L-aspartate 4-semialdehyde + NADH + H(+) [RHEA:15757]
  L-homoserine + NADP(+) = L-aspartate 4-semialdehyde + NADPH + H(+) [RHEA:15761]
Step 4 of 5: homoserine kinase (EC 2.7.1.39). Genes: thrB (EKG83_41110, A0A5Q0H9R3)
  L-homoserine + ATP = O-phospho-L-homoserine + ADP + H(+) [RHEA:13985]
Step 5 of 5: threonine synthase (EC 4.2.3.1). Genes: EKG83_41115 (A0A5Q0H9R8)
  O-phospho-L-homoserine + H2O = L-threonine + phosphate [RHEA:10840]
